Organism: Chenopodium quinoa
Source: MapMan bin assignment (PLAZA 5.0)

Genes assigned to this bin (3):
- LOC110701224 (putative RNA polymerase II subunit B1 CTD phosphatase RPAP2 homolog)
- LOC110736550 (putative RNA polymerase II subunit B1 CTD phosphatase RPAP2 homolog)
- AUR62009842

MapMan bin: RNA biosynthesis > RNA polymerase II-dependent transcription > RNA polymerase-II assembly and nuclear import > nuclear import factor (RIMA)
Identifier: 15.3.1.2
Parent bin: RNA biosynthesis > RNA polymerase II-dependent transcription > RNA polymerase-II assembly and nuclear import
